AGORA2 Eggerthella lenta 326I6NA: Nucleotide interconversion
Organism: Eggerthella lenta 326I6NA
49 reactions and 50 genes.

1. Adenylate Kinase (ADK1), EC 2.7.4.3
   AMP + ATP <=> 2 ADP  (cytosol)
   Genes: Eggerthella_lenta_326I6NA.CDS.1903_CDS or Eggerthella_lenta_326I6NA.CDS.1903

2. adenylate kinase (Inorganic triphosphate) (ADK2), EC 2.7.4.3
   AMP + triphosphate(5-) <=> ADP + Diphosphate  (cytosol)
   Genes: Eggerthella_lenta_326I6NA.CDS.1903_CDS or Eggerthella_lenta_326I6NA.CDS.1903

3. Adenylosuccinate Synthase (ADSS), EC 6.3.4.4
   L-aspartate + GTP + IMP => N6-(1,2-Dicarboxyethyl)-AMP + GDP + 2 H+ + phosphate  (cytosol)
   Genes: Eggerthella_lenta_326I6NA.CDS.2344_CDS or Eggerthella_lenta_326I6NA.CDS.2344

4. 3, 5-Bisphosphate Nucleotidase (BPNT), EC 3.1.3.7, 3.1.3.97
   H2O + adenosine 3,5-bismonophosphate(4-) => AMP + phosphate  (cytosol)

5. Cytidylate Kinase (CMP) (CYTK1), EC 2.7.4.14, 2.7.4.25
   ATP + CMP <=> ADP + CDP  (cytosol)
   Genes: Eggerthella_lenta_326I6NA.CDS.37 or Eggerthella_lenta_326I6NA.CDS.1836_CDS or Eggerthella_lenta_326I6NA.CDS.37_CDS or Eggerthella_lenta_326I6NA.CDS.1836

6. Nucleoside-Diphosphate Kinase (ATP:CDP) (NDPK3), EC 2.7.4.6
   ATP + CDP <=> ADP + CTP  (cytosol)
   Genes: Eggerthella_lenta_326I6NA.CDS.2068 or Eggerthella_lenta_326I6NA.CDS.2068_CDS

7. dCTP deaminase (DCTPD2), EC 3.5.4.13
   CTP + H2O + H+ => Ammonium + UTP  (cytosol)
   Genes: Eggerthella_lenta_326I6NA.CDS.2071_CDS or Eggerthella_lenta_326I6NA.CDS.2071

8. CTP Synthase (NH3) (CTPS1), EC 6.3.4.2
   ATP + Ammonium + UTP => ADP + CTP + 2 H+ + phosphate  (cytosol)
   Genes: Eggerthella_lenta_326I6NA.CDS.2225 or Eggerthella_lenta_326I6NA.CDS.2225_CDS

9. ribonucleoside-triphosphate reductase (CTP) (RNTR3), EC 1.17.4.2
   CTP + Reduced thioredoxin => dCTP + H2O + Oxidized thioredoxin  (cytosol)
   Genes: Eggerthella_lenta_326I6NA.CDS.978 or Eggerthella_lenta_326I6NA.CDS.1067_CDS or Eggerthella_lenta_326I6NA.CDS.978_CDS or Eggerthella_lenta_326I6NA.CDS.439_CDS or Eggerthella_lenta_326I6NA.CDS.1067 or Eggerthella_lenta_326I6NA.CDS.439

10. dCTP deaminase (DCTPD), EC 3.5.4.13
   dCTP + H2O + H+ => dUTP + Ammonium  (cytosol)
   Genes: Eggerthella_lenta_326I6NA.CDS.2071 or Eggerthella_lenta_326I6NA.CDS.2071_CDS

11. Nucleoside-Diphosphate Kinase (ATP:dUDP) (NDPK6), EC 2.7.4.6
   ATP + dUDP <=> ADP + dUTP  (cytosol)
   Genes: Eggerthella_lenta_326I6NA.CDS.2068 or Eggerthella_lenta_326I6NA.CDS.2068_CDS

12. Nucleoside-Diphosphate Kinase (ATP:dCDP) (NDPK7), EC 2.7.4.6
   ATP + dCDP <=> ADP + dCTP  (cytosol)
   Genes: Eggerthella_lenta_326I6NA.CDS.2068 or Eggerthella_lenta_326I6NA.CDS.2068_CDS

13. Nucleoside-Diphosphate Kinase (ATP:UDP) (NDPK2), EC 2.7.4.6
   ATP + UDP <=> ADP + UTP  (cytosol)
   Genes: Eggerthella_lenta_326I6NA.CDS.2068_CDS or Eggerthella_lenta_326I6NA.CDS.2068

14. ribonucleoside-triphosphate reductase (UTP) (RNTR4), EC 1.17.4.2
   Reduced thioredoxin + UTP => dUTP + H2O + Oxidized thioredoxin  (cytosol)
   Genes: Eggerthella_lenta_326I6NA.CDS.439_CDS or Eggerthella_lenta_326I6NA.CDS.1067 or Eggerthella_lenta_326I6NA.CDS.439 or Eggerthella_lenta_326I6NA.CDS.1067_CDS or Eggerthella_lenta_326I6NA.CDS.978 or Eggerthella_lenta_326I6NA.CDS.978_CDS

15. Ribonucleoside-Diphosphate Reductase (CDP) (RNDR3), EC 1.17.4.1
   CDP + Reduced thioredoxin => dCDP + H2O + Oxidized thioredoxin  (cytosol)
   Genes: (Eggerthella_lenta_326I6NA.CDS.2499 or Eggerthella_lenta_326I6NA.CDS.2499_CDS) or (Eggerthella_lenta_326I6NA.CDS.2501_CDS or Eggerthella_lenta_326I6NA.CDS.2501)

16. Cytidylate Kinase (dCMP) (CYTK2), EC 2.7.4.13, 2.7.4.14, 2.7.4.25
   ATP + dCMP <=> ADP + dCDP  (cytosol)
   Genes: Eggerthella_lenta_326I6NA.CDS.1836_CDS or Eggerthella_lenta_326I6NA.CDS.37_CDS or Eggerthella_lenta_326I6NA.CDS.37 or Eggerthella_lenta_326I6NA.CDS.1836

17. Deoxyguanylate Kinase (dGMP:ATP) (DGK1), EC 2.7.4.12, 2.7.4.13, 2.7.4.8
   ATP + dGMP <=> ADP + dGDP  (cytosol)
   Genes: (Eggerthella_lenta_326I6NA.CDS.2249 or Eggerthella_lenta_326I6NA.CDS.2249_CDS) or (Eggerthella_lenta_326I6NA.CDS.2249_CDS or Eggerthella_lenta_326I6NA.CDS.2249)

18. Nucleoside-Diphosphate Kinase (ATP:dGDP) (NDPK5), EC 2.7.4.6
   ATP + dGDP <=> ADP + dGTP  (cytosol)
   Genes: Eggerthella_lenta_326I6NA.CDS.2068_CDS or Eggerthella_lenta_326I6NA.CDS.2068

19. Deoxyuridine Phosphorylase (DURIPP), EC 2.4.2.1, 2.4.2.2, 2.4.2.3, 2.4.2.4
   Deoxyuridine + phosphate <=> 2-Deoxy-D-ribose 1-phosphate + uracil  (cytosol)
   Genes: Eggerthella_lenta_326I6NA.CDS.3031_CDS or Eggerthella_lenta_326I6NA.CDS.3031

20. IMP Dehydrogenase (IMPD), EC 1.1.1.205
   H2O + IMP + NAD+ => H+ + NADH + Xanthosine 5-phosphate  (cytosol)
   Genes: Eggerthella_lenta_326I6NA.CDS.1381_CDS or Eggerthella_lenta_326I6NA.CDS.1381

21. GMP Synthase (GMPS2), EC 6.3.5.2
   ATP + L-glutamine + H2O + Xanthosine 5-phosphate => AMP + L-glutamate + GMP + 2 H+ + Diphosphate  (cytosol)
   Genes: Eggerthella_lenta_326I6NA.CDS.3160 or Eggerthella_lenta_326I6NA.CDS.757_CDS or Eggerthella_lenta_326I6NA.CDS.3160_CDS or Eggerthella_lenta_326I6NA.CDS.199 or Eggerthella_lenta_326I6NA.CDS.757 or Eggerthella_lenta_326I6NA.CDS.199_CDS

22. Guanylate Kinase (GMP:ATP) (GK1), EC 2.7.4.8
   ATP + GMP <=> ADP + GDP  (cytosol)
   Genes: (Eggerthella_lenta_326I6NA.CDS.2249 or Eggerthella_lenta_326I6NA.CDS.2249_CDS) or (Eggerthella_lenta_326I6NA.CDS.2249 or Eggerthella_lenta_326I6NA.CDS.2249_CDS)

23. guanylate kinase (GMPdATP) (GK2), EC 2.7.4.8
   dATP + GMP <=> dADP + GDP  (cytosol)
   Genes: Eggerthella_lenta_326I6NA.CDS.2249_CDS or Eggerthella_lenta_326I6NA.CDS.2249

24. Nucleoside-Diphosphate Kinase (ATP:dADP) (NDPK8), EC 2.7.4.6
   ATP + dADP <=> ADP + dATP  (cytosol)
   Genes: Eggerthella_lenta_326I6NA.CDS.2068_CDS or Eggerthella_lenta_326I6NA.CDS.2068

25. ATP:AMP Phosphotransferase Ec:2.7.4.11 (r0345)
   ATP + dAMP(2-) <=> ADP + dADP  (cytosol)
   Genes: Eggerthella_lenta_326I6NA.CDS.1903 or Eggerthella_lenta_326I6NA.CDS.1903_CDS

26. 5-Nucleotidase (GMP) (NTD9), EC 3.1.3.5
   GMP + H2O => Guanosine + phosphate  (cytosol)
   Genes: Eggerthella_lenta_326I6NA.CDS.1977_CDS or Eggerthella_lenta_326I6NA.CDS.1977

27. Guanosine Aminohydrolase (r1384), EC 3.5.4.15
   Guanosine + H2O + H+ <=> Ammonium + xanthosine  (cytosol)
   Genes: Eggerthella_lenta_326I6NA.CDS.2967_CDS or Eggerthella_lenta_326I6NA.CDS.2967

28. Purine-Nucleoside Phosphorylase (Xanthosine) (PUNP7), EC 2.4.2.-, 2.4.2.1
   phosphate + xanthosine <=> alpha-D-Ribose 1-phosphate + Xanthine  (cytosol)
   Genes: Eggerthella_lenta_326I6NA.CDS.3031_CDS or Eggerthella_lenta_326I6NA.CDS.3031

29. Purine-Nucleoside Phosphorylase (Adenosine) (PUNP1), EC 2.4.2.1
   Adenosine + phosphate <=> Adenine + alpha-D-Ribose 1-phosphate  (cytosol)
   Genes: Eggerthella_lenta_326I6NA.CDS.3031 or Eggerthella_lenta_326I6NA.CDS.3031_CDS

30. adenine deaminase (ADD), EC 3.5.4.2
   Adenine + H2O + H+ => Hypoxanthine + Ammonium  (cytosol)
   Genes: Eggerthella_lenta_326I6NA.CDS.541 or Eggerthella_lenta_326I6NA.CDS.541_CDS

31. 5-Nucleotidase (XMP) (NTD10), EC 3.1.3.5
   H2O + Xanthosine 5-phosphate => phosphate + xanthosine  (cytosol)
   Genes: Eggerthella_lenta_326I6NA.CDS.1977_CDS or Eggerthella_lenta_326I6NA.CDS.1977

32. Nucleoside-Diphosphate Kinase (ATP:GDP) (NDPK1), EC 2.7.4.6
   ATP + GDP <=> ADP + GTP  (cytosol)
   Genes: Eggerthella_lenta_326I6NA.CDS.2068 or Eggerthella_lenta_326I6NA.CDS.2068_CDS

33. ATP:nucleoside-phosphate phosphotransferase (NPPH)
   ATP + Nucleoside phosphate <=> ADP + Nucleoside diphosphate  (cytosol)
   Genes: Eggerthella_lenta_326I6NA.CDS.2249_CDS or Eggerthella_lenta_326I6NA.CDS.2249

34. 5-Nucleotidase (dAMP) (NTD6), EC 3.1.3.5, 3.1.3.89
   dAMP(2-) + H2O => 2-deoxyadenosine + phosphate  (cytosol)
   Genes: Eggerthella_lenta_326I6NA.CDS.1977 or Eggerthella_lenta_326I6NA.CDS.1977_CDS

35. 5-Nucleotidase (AMP) (NTD7), EC 3.1.3.5
   AMP + H2O => Adenosine + phosphate  (cytosol)
   Genes: Eggerthella_lenta_326I6NA.CDS.1977_CDS or Eggerthella_lenta_326I6NA.CDS.1977

36. Adenosine Kinase (ADNK1), EC 2.7.1.20, 2.7.1.74
   Adenosine + ATP => ADP + AMP + H+  (cytosol)
   Genes: Eggerthella_lenta_326I6NA.CDS.383_CDS or Eggerthella_lenta_326I6NA.CDS.383

37. 5-Nucleotidase (dGMP) (NTD8), EC 3.1.3.5, 3.1.3.89
   dGMP + H2O => Deoxyguanosine + phosphate  (cytosol)
   Genes: Eggerthella_lenta_326I6NA.CDS.1977_CDS or Eggerthella_lenta_326I6NA.CDS.1977

38. Ribonucleoside-Diphosphate Reductase (ADP) (RNDR1), EC 1.17.4.1
   ADP + Reduced thioredoxin => dADP + H2O + Oxidized thioredoxin  (cytosol)
   Genes: (Eggerthella_lenta_326I6NA.CDS.2499_CDS or Eggerthella_lenta_326I6NA.CDS.2499) or (Eggerthella_lenta_326I6NA.CDS.2501 or Eggerthella_lenta_326I6NA.CDS.2501_CDS)

39. Ribonucleoside-Diphosphate Reductase (GDP) (RNDR2), EC 1.17.4.1
   GDP + Reduced thioredoxin => dGDP + H2O + Oxidized thioredoxin  (cytosol)
   Genes: (Eggerthella_lenta_326I6NA.CDS.2499 or Eggerthella_lenta_326I6NA.CDS.2499_CDS) or (Eggerthella_lenta_326I6NA.CDS.2501_CDS or Eggerthella_lenta_326I6NA.CDS.2501)

40. Ribonucleoside-Diphosphate Reductase (UDP) (RNDR4), EC 1.17.4.1
   Reduced thioredoxin + UDP => dUDP + H2O + Oxidized thioredoxin  (cytosol)
   Genes: (Eggerthella_lenta_326I6NA.CDS.2499_CDS or Eggerthella_lenta_326I6NA.CDS.2499) or (Eggerthella_lenta_326I6NA.CDS.2501_CDS or Eggerthella_lenta_326I6NA.CDS.2501)

41. ATP:dUMP Phosphotransferase (URIDK3), EC 3.2.1.18
   ATP + dUMP <=> ADP + dUDP  (cytosol)
   Genes: Eggerthella_lenta_326I6NA.CDS.2249 or Eggerthella_lenta_326I6NA.CDS.2249_CDS

42. ribonucleoside-triphosphate reductase (ATP) (RNTR1), EC 1.17.4.2
   ATP + Reduced thioredoxin => dATP + H2O + Oxidized thioredoxin  (cytosol)
   Genes: Eggerthella_lenta_326I6NA.CDS.978_CDS or Eggerthella_lenta_326I6NA.CDS.1067_CDS or Eggerthella_lenta_326I6NA.CDS.978 or Eggerthella_lenta_326I6NA.CDS.1067 or Eggerthella_lenta_326I6NA.CDS.439_CDS or Eggerthella_lenta_326I6NA.CDS.439

43. ribonucleoside-triphosphate reductase (GTP) (RNTR2), EC 1.17.4.2
   GTP + Reduced thioredoxin => dGTP + H2O + Oxidized thioredoxin  (cytosol)
   Genes: Eggerthella_lenta_326I6NA.CDS.978 or Eggerthella_lenta_326I6NA.CDS.1067_CDS or Eggerthella_lenta_326I6NA.CDS.978_CDS or Eggerthella_lenta_326I6NA.CDS.439_CDS or Eggerthella_lenta_326I6NA.CDS.1067 or Eggerthella_lenta_326I6NA.CDS.439

44. thymidylate synthase  (Flavin-dependent, NAD) (TMDSf2), EC 2.1.1.148
   dUMP + FADH2 + 5,10-Methylenetetrahydrofolate => dTMP + FAD + 5,6,7,8-Tetrahydrofolate  (cytosol)

45. DTMP Kinase (DTMPK), EC 2.7.4.12, 2.7.4.13, 2.7.4.9
   ATP + dTMP => ADP + dTDP  (cytosol)
   Genes: Eggerthella_lenta_326I6NA.CDS.302 or Eggerthella_lenta_326I6NA.CDS.301 or Eggerthella_lenta_326I6NA.CDS.302_CDS or Eggerthella_lenta_326I6NA.CDS.3127 or Eggerthella_lenta_326I6NA.CDS.301_CDS or Eggerthella_lenta_326I6NA.CDS.3127_CDS

46. Nucleoside-Diphosphate Kinase (ATP:dTDP) (NDPK4), EC 2.7.4.6
   ATP + dTDP <=> ADP + dTTP  (cytosol)
   Genes: Eggerthella_lenta_326I6NA.CDS.2068_CDS or Eggerthella_lenta_326I6NA.CDS.2068

47. UMP Kinase (UMPK), EC 2.7.4.14, 2.7.4.22, 2.7.4.4
   ATP + UMP <=> ADP + UDP  (cytosol)
   Genes: (Eggerthella_lenta_326I6NA.CDS.1903_CDS or Eggerthella_lenta_326I6NA.CDS.1903) or (Eggerthella_lenta_326I6NA.CDS.2249 or Eggerthella_lenta_326I6NA.CDS.2249_CDS)

48. ITPcytidine 5-phosphotransferase (CYTDK3), EC 2.7.4.14
   Cytidine + ITP(3-) => CMP + H+ + IDP(3-)  (cytosol)
   Genes: Eggerthella_lenta_326I6NA.CDS.1836 or Eggerthella_lenta_326I6NA.CDS.1836_CDS or Eggerthella_lenta_326I6NA.CDS.37_CDS or Eggerthella_lenta_326I6NA.CDS.37

49. Nucleoside-Diphosphate Kinase (ATP:IDP) (NDPK9), EC 2.7.4.6
   ATP + IDP(3-) <=> ADP + ITP(3-)  (cytosol)
   Genes: Eggerthella_lenta_326I6NA.CDS.2068 or Eggerthella_lenta_326I6NA.CDS.2068_CDS

Genes: Eggerthella_lenta_326I6NA.CDS.541, Eggerthella_lenta_326I6NA.CDS.541_CDS, Eggerthella_lenta_326I6NA.CDS.1903_CDS, Eggerthella_lenta_326I6NA.CDS.1903, Eggerthella_lenta_326I6NA.CDS.383_CDS, Eggerthella_lenta_326I6NA.CDS.383, Eggerthella_lenta_326I6NA.CDS.2344_CDS, Eggerthella_lenta_326I6NA.CDS.2344, Eggerthella_lenta_326I6NA.CDS.2225, Eggerthella_lenta_326I6NA.CDS.2225_CDS, Eggerthella_lenta_326I6NA.CDS.1836, Eggerthella_lenta_326I6NA.CDS.1836_CDS, Eggerthella_lenta_326I6NA.CDS.37_CDS, Eggerthella_lenta_326I6NA.CDS.37, Eggerthella_lenta_326I6NA.CDS.2071, Eggerthella_lenta_326I6NA.CDS.2071_CDS, Eggerthella_lenta_326I6NA.CDS.2249, Eggerthella_lenta_326I6NA.CDS.2249_CDS, Eggerthella_lenta_326I6NA.CDS.302, Eggerthella_lenta_326I6NA.CDS.301, Eggerthella_lenta_326I6NA.CDS.302_CDS, Eggerthella_lenta_326I6NA.CDS.3127, Eggerthella_lenta_326I6NA.CDS.301_CDS, Eggerthella_lenta_326I6NA.CDS.3127_CDS, Eggerthella_lenta_326I6NA.CDS.3031_CDS, Eggerthella_lenta_326I6NA.CDS.3031, Eggerthella_lenta_326I6NA.CDS.3160, Eggerthella_lenta_326I6NA.CDS.757_CDS, Eggerthella_lenta_326I6NA.CDS.3160_CDS, Eggerthella_lenta_326I6NA.CDS.199, Eggerthella_lenta_326I6NA.CDS.757, Eggerthella_lenta_326I6NA.CDS.199_CDS, Eggerthella_lenta_326I6NA.CDS.1381_CDS, Eggerthella_lenta_326I6NA.CDS.1381, Eggerthella_lenta_326I6NA.CDS.2068, Eggerthella_lenta_326I6NA.CDS.2068_CDS, Eggerthella_lenta_326I6NA.CDS.1977_CDS, Eggerthella_lenta_326I6NA.CDS.1977, Eggerthella_lenta_326I6NA.CDS.2499_CDS, Eggerthella_lenta_326I6NA.CDS.2499, Eggerthella_lenta_326I6NA.CDS.2501, Eggerthella_lenta_326I6NA.CDS.2501_CDS, Eggerthella_lenta_326I6NA.CDS.978_CDS, Eggerthella_lenta_326I6NA.CDS.1067_CDS, Eggerthella_lenta_326I6NA.CDS.978, Eggerthella_lenta_326I6NA.CDS.1067, Eggerthella_lenta_326I6NA.CDS.439_CDS, Eggerthella_lenta_326I6NA.CDS.439, Eggerthella_lenta_326I6NA.CDS.2967_CDS, Eggerthella_lenta_326I6NA.CDS.2967